MapMan bin: Cell wall organisation > cellulose > cellulose synthase complex (CSC) > microtubule-dependent CSC insertion > regulatory protein (CMU)
Species: Selaginella moellendorffii
Database: MapMan bin assignment (PLAZA 5.0)
Identifier: 21.1.1.4.3
Parent bin: Cell wall organisation > cellulose > cellulose synthase complex (CSC) > microtubule-dependent CSC insertion

Genes assigned to this bin (3):
- SMO115G0179
- SMO174G0182
- SMO348G0053
